MapMan bin: Vesicle trafficking > endocytic trafficking > ESCRT-mediated sorting > ESCRT-regulatory factor (ISTL)
Species: Chara braunii
Database: MapMan bin assignment (PLAZA 5.0)
Identifier: 22.4.1.5
Parent bin: Vesicle trafficking > endocytic trafficking > ESCRT-mediated sorting

Genes assigned to this bin (5):
CBR_g37141, CBR_g22360, CBR_g10832, CBR_g28579, CBR_g50438
